# Benzoate degradation - Pandoraea norimbergensis
KEGG pathway pnr00362
Organism: Pandoraea norimbergensis (Prokaryotes > Bacteria > Betaproteobacteria > Pandoraea)
The steps and any description are KEGG's general ones. This genome's genes are matched to them by orthology.
Class: Metabolism > Xenobiotics biodegradation and metabolism

[Reactions]
* 2-Oxo-2,3-dihydrofuran-5-acetate => 3-Oxoadipate. 2-Oxo-2,3-dihydrofuran-5-acetate + H2O <=> 3-Oxoadipate (R02991, EC 3.1.1.24). Catalysed by 3-oxoadipate enol-lactonase: AT302_01570, AT302_04340, AT302_10360.
* Cyclohexane-1-carboxylate => trans-4-Hydroxycyclohexanecarboxylate. Cyclohexane-1-carboxylate + 2 Reduced ferredoxin + Oxygen + 2 H+ <=> trans-4-Hydroxycyclohexanecarboxylate + 2 Oxidized ferredoxin + H2O (R13327, EC 1.14.15.40). Catalysed by 3-phenylpropionate/trans-cinnamate dioxygenase ferredoxin reductase component: AT302_13295, AT302_18755; ferredoxin, 2Fe-2S: AT302_24920.
* 2-Hydroxy-2,4-pentadienoate => 4-Hydroxy-2-oxopentanoate. 2-Hydroxy-2,4-pentadienoate + H2O <=> 4-Hydroxy-2-oxopentanoate (R02601, EC 4.2.1.80). Catalysed by 2-keto-4-pentenoate hydratase: AT302_01285, AT302_13270.
* 4-Hydroxy-2-oxopentanoate => Acetaldehyde + Pyruvate. Acetaldehyde + Pyruvate <=> 4-Hydroxy-2-oxopentanoate (R00750, EC 4.1.3.39). Catalysed by 4-hydroxy 2-oxovalerate aldolase: AT302_26555.
* Acetaldehyde <=> Acetyl-CoA. Acetaldehyde + CoA + NAD+ <=> Acetyl-CoA + NADH + H+ (R00228, EC 1.2.1.10). Catalysed by acetaldehyde dehydrogenase: AT302_26560.
* 2-Hydroxymuconate semialdehyde => 2-Hydroxymuconate. 2-Hydroxymuconate semialdehyde + NAD+ + H2O <=> 2-Hydroxymuconate + NADH + H+ (R02762, EC 1.2.1.85). Catalysed by aminomuconate-semialdehyde/2-hydroxymuconate-6-semialdehyde dehydrogenase: AT302_11495, AT302_15075.
* 2-Hydroxymuconate <=> gamma-Oxalocrotonate (R03966, EC 5.3.2.6). Catalysed by 4-oxalocrotonate tautomerase: AT302_01290, AT302_02505, AT302_15950, AT302_19560.
* gamma-Oxalocrotonate => 2-Hydroxy-2,4-pentadienoate. gamma-Oxalocrotonate <=> 2-Hydroxy-2,4-pentadienoate + CO2 (R02602, EC 4.1.1.77). Catalysed by 2-oxo-3-hexenedioate decarboxylase: AT302_01280.
* Benzene-1,2,4-triol => 3-Hydroxy-cis,cis-muconate. Benzene-1,2,4-triol + Oxygen <=> 3-Hydroxy-cis,cis-muconate (R04061, EC 1.13.11.37). Catalysed by hydroxyquinol 1,2-dioxygenase: AT302_00100.
* 3-Oxoadipate => 3-Oxoadipyl-CoA. Succinyl-CoA + 3-Oxoadipate <=> Succinate + 3-Oxoadipyl-CoA (R02990, EC 2.8.3.6). Catalysed by 3-oxoadipate CoA-transferase, alpha subunit: AT302_12105; 3-oxoadipate CoA-transferase, beta subunit: AT302_12100.
* 3-Oxoadipyl-CoA => Succinyl-CoA + Acetyl-CoA. Succinyl-CoA + Acetyl-CoA <=> CoA + 3-Oxoadipyl-CoA (R00829, EC 2.3.1.16, 2.3.1.174). Catalysed by acetyl-CoA acyltransferase: AT302_12725; 3-oxoadipyl-CoA thiolase: AT302_05380, AT302_12095.
* 3,4-Dihydroxybenzoate => 3-Carboxy-cis,cis-muconate. 3,4-Dihydroxybenzoate + Oxygen <=> 3-Carboxy-cis,cis-muconate (R01631, EC 1.13.11.3). Catalysed by protocatechuate 3,4-dioxygenase, alpha subunit: AT302_01585; protocatechuate 3,4-dioxygenase, beta subunit: AT302_01590.
* 3-Carboxy-cis,cis-muconate => 2-Carboxy-2,5-dihydro-5-oxofuran-2-acetate. 2-Carboxy-2,5-dihydro-5-oxofuran-2-acetate <=> 3-Carboxy-cis,cis-muconate (R03307, EC 5.5.1.2). Catalysed by 3-carboxy-cis,cis-muconate cycloisomerase: AT302_01580.
* 2-Carboxy-2,5-dihydro-5-oxofuran-2-acetate <=> 2-Oxo-2,3-dihydrofuran-5-acetate. 2-Carboxy-2,5-dihydro-5-oxofuran-2-acetate <=> 2-Oxo-2,3-dihydrofuran-5-acetate + CO2 (R03470, EC 4.1.1.44). Catalysed by 4-carboxymuconolactone decarboxylase: AT302_01575.
* Parapyruvate => Pyruvate. Parapyruvate <=> 2 Pyruvate (R00008, EC 4.1.3.17). Catalysed by 4-hydroxy-4-methyl-2-oxoglutarate aldolase: AT302_05910, AT302_05915, AT302_05920, AT302_09315.
* 4-Hydroxybenzoate <=> 3,4-Dihydroxybenzoate. 4-Hydroxybenzoate + Oxygen + NADPH + H+ <=> 3,4-Dihydroxybenzoate + NADP+ + H2O (R01298, EC 1.14.13.2). Catalysed by p-hydroxybenzoate 3-monooxygenase: AT302_01560.
* 4-Hydroxybenzoyl-CoA => 4-Hydroxybenzoate. 4-Hydroxybenzoyl-CoA + H2O <=> 4-Hydroxybenzoate + CoA (R01301, EC 3.1.2.23). Catalysed by 4-hydroxybenzoyl-CoA thioesterase: AT302_15615, AT302_16705.
* Benzoyl-CoA => 2,3-Epoxy-2,3-dihydrobenzoyl-CoA. Benzoyl-CoA + NADPH + H+ + Oxygen <=> 2,3-Epoxy-2,3-dihydrobenzoyl-CoA + NADP+ + H2O (R09555, EC 1.14.13.208). Catalysed by benzoyl-CoA 2,3-epoxidase subunit A: AT302_14915; benzoyl-CoA 2,3-epoxidase subunit B: AT302_14910.
* 2,3-Epoxy-2,3-dihydrobenzoyl-CoA => 3,4-Didehydroadipyl-CoA semialdehyde. 2,3-Epoxy-2,3-dihydrobenzoyl-CoA + 2 H2O <=> 3,4-Didehydroadipyl-CoA semialdehyde + Formate (R09556, EC 4.1.2.44). Catalysed by benzoyl-CoA-dihydrodiol lyase: AT302_14905.
* 3,4-Didehydroadipyl-CoA semialdehyde => 3,4-Didehydroadipyl-CoA. 3,4-Didehydroadipyl-CoA semialdehyde + NADP+ + H2O <=> 3,4-Didehydroadipyl-CoA + NADPH + H+ (R09554, EC 1.2.1.77). Catalysed by 3,4-dehydroadipyl-CoA semialdehyde dehydrogenase: AT302_14890.
* Pimeloyl-CoA => 6-Carboxyhex-2-enoyl-CoA. Pimeloyl-CoA + NAD+ <=> 6-Carboxyhex-2-enoyl-CoA + NADH + H+ (R05311, EC 1.3.1.62). Catalysed by pimeloyl-CoA dehydrogenase small subunit: AT302_27035.
* 3-Hydroxypimeloyl-CoA => 3-Oxopimeloyl-CoA. 3-Hydroxypimeloyl-CoA + NAD+ <=> 3-Oxopimeloyl-CoA + NADH + H+ (R05305, EC 1.1.1.35). Catalysed by 3-hydroxyacyl-CoA dehydrogenase: AT302_12720, AT302_18400.
* 3-Oxopimeloyl-CoA => Glutaryl-CoA. 3-Oxopimeloyl-CoA + CoA <=> Glutaryl-CoA + Acetyl-CoA (R05586, EC 2.3.1.16). Catalysed by acetyl-CoA acyltransferase: AT302_12725.
* Glutaryl-CoA => Crotonoyl-CoA. Glutaryl-CoA + Electron-transferring flavoprotein <=> Crotonoyl-CoA + Reduced electron-transferring flavoprotein + CO2 (R02488, EC 1.3.8.6). Catalysed by glutaryl-CoA dehydrogenase: AT302_14200.
* Crotonoyl-CoA => (S)-3-Hydroxybutanoyl-CoA. (S)-3-Hydroxybutanoyl-CoA <=> Crotonoyl-CoA + H2O (R03026, EC 4.2.1.17). Catalysed by enoyl-CoA hydratase: AT302_05370.
* (S)-3-Hydroxybutanoyl-CoA => Acetoacetyl-CoA. (S)-3-Hydroxybutanoyl-CoA + NADP+ <=> Acetoacetyl-CoA + NADPH + H+ (R01976, EC 1.1.1.157). Catalysed by 3-hydroxybutyryl-CoA dehydrogenase: AT302_10095, AT302_24530.
* Acetoacetyl-CoA => Acetyl-CoA. 2 Acetyl-CoA <=> CoA + Acetoacetyl-CoA (R00238, EC 2.3.1.16, 2.3.1.9). Catalysed by acetyl-CoA C-acetyltransferase: AT302_02130, AT302_10255, AT302_17750, AT302_17775, AT302_18240; acetyl-CoA acyltransferase: AT302_12725.
* Benzoate => Benzoyl-CoA. ATP + Benzoate + CoA <=> AMP + Diphosphate + Benzoyl-CoA (R01422, EC 6.2.1.25). Catalysed by benzoate-CoA ligase: AT302_14885.
* 2,3-Dihydroxybenzoate => 3-Carboxy-2-hydroxymuconate semialdehyde. 2,3-Dihydroxybenzoate + Oxygen <=> 3-Carboxy-2-hydroxymuconate semialdehyde (R01507, EC 1.13.11.14). Catalysed by 2,3-dihydroxy-p-cumate/2,3-dihydroxybenzoate 3,4-dioxygenase: AT302_11550.
* 3-Carboxy-2-hydroxymuconate semialdehyde => 2-Hydroxymuconate semialdehyde. 2-Hydroxymuconate semialdehyde + CO2 <=> 3-Carboxy-2-hydroxymuconate semialdehyde (R02763, EC 4.1.1.-). Catalysed by HCOMODA/2-hydroxy-3-carboxy-muconic semialdehyde decarboxylase: AT302_11555.
* 3-Hydroxybenzoate => 2,5-Dihydroxybenzoate. 3-Hydroxybenzoate + Oxygen + NADH + H+ <=> 2,5-Dihydroxybenzoate + NAD+ + H2O (R02589, EC 1.14.13.24). Catalysed by 3-hydroxybenzoate 6-monooxygenase: AT302_11600.
* 2-Pyrone-4,6-dicarboxylate => (1E)-4-Oxobut-1-ene-1,2,4-tricarboxylate. 2-Pyrone-4,6-dicarboxylate + H2O <=> (1E)-4-Oxobut-1-ene-1,2,4-tricarboxylate (R04277, EC 3.1.1.57). Catalysed by 2-pyrone-4,6-dicarboxylate lactonase: AT302_25990.
* (1E)-4-Oxobut-1-ene-1,2,4-tricarboxylate => 4-Carboxy-4-hydroxy-2-oxoadipate. 4-Carboxy-4-hydroxy-2-oxoadipate <=> (1E)-4-Oxobut-1-ene-1,2,4-tricarboxylate + H2O (R04478, EC 4.2.1.83). Catalysed by 4-oxalomesaconate hydratase: AT302_09310.
* 4-Carboxy-4-hydroxy-2-oxoadipate <=> Oxaloacetate + Pyruvate (R00350, EC 4.1.3.17). Catalysed by 4-hydroxy-4-methyl-2-oxoglutarate aldolase: AT302_05910, AT302_05915, AT302_05920, AT302_09315.
* (1E)-4-Oxobut-1-ene-1,2,4-tricarboxylate <=> (1E,3E)-4-Hydroxybuta-1,3-diene-1,2,4-tricarboxylate (R07839, EC 5.3.2.8). Catalysed by 4-oxalomesaconate tautomerase: AT302_09320.

[Compounds on the reference map, across all species]
Pyruvate; Acetyl-CoA; Oxaloacetate; Acetaldehyde; Catechol; Succinyl-CoA; Phenol; 4-Hydroxybenzoate; Benzoate; 2,3-Dihydroxybenzoate; 3,4-Dihydroxybenzoate; Acetoacetyl-CoA; Benzoyl-CoA; Glutaryl-CoA; Hydroquinone; 3-Hydroxybenzoate; 2-Hydroxy-2,4-pentadienoate; 2,5-Dihydroxybenzoate; 2-Hydroxymuconate semialdehyde; 3-Oxoadipate; Crotonoyl-CoA; Pimeloyl-CoA; (S)-3-Hydroxybutanoyl-CoA; 3-Carboxy-cis,cis-muconate; 2-Carboxy-2,5-dihydro-5-oxofuran-2-acetate; Benzene; Resorcinol; 2-Maleylacetate; 3-Oxoadipyl-CoA; Glutaconyl-1-CoA; cis,cis-Muconate; 2-Hydroxymuconate; 4-Methoxybenzoate; Benzene-1,2,4-triol; 4-Hydroxybenzoyl-CoA; gamma-Oxalocrotonate; 2-Oxo-2,3-dihydrofuran-5-acetate; 4-Hydroxy-2-oxopentanoate; 2-Pyrone-4,6-dicarboxylate; 3-Hydroxy-cis,cis-muconate; 4-Oxocyclohexanecarboxylate; cis-1,2-Dihydrobenzene-1,2-diol; 4-Carboxy-4-hydroxy-2-oxoadipate; (1E,3E)-4-Hydroxybuta-1,3-diene-1,2,4-tricarboxylate; trans-4-Hydroxycyclohexanecarboxylate; (1E)-4-Oxobut-1-ene-1,2,4-tricarboxylate; 3-Carboxy-2-hydroxymuconate semialdehyde; 4-Carboxy-2-hydroxymuconate semialdehyde; 3-Carboxy-2,5-dihydro-5-oxofuran-2-acetate; 2-Hydroxy-2-hydropyrone-4,6-dicarboxylate; Parapyruvate; 4-Methylene-2-oxoglutarate; (1R,6S)-1,6-Dihydroxycyclohexa-2,4-diene-1-carboxylate; Cyclohexa-1,5-diene-1-carbonyl-CoA; 2-Aminobenzenesulfonate; 3-Sulfocatechol; 3-Hydroxypimeloyl-CoA; 3-Oxopimeloyl-CoA; 6-Carboxyhex-2-enoyl-CoA; 6-Hydroxycyclohex-1-ene-1-carbonyl-CoA; Cyclohexa-2,5-diene-1-carbonyl-CoA; Cyclohexa-1,4-diene-1-carbonyl-CoA; Cyclohex-1-ene-1-carbonyl-CoA; 2-Hydroxycyclohexane-1-carbonyl-CoA; 2-Oxocyclohexane-1-carbonyl-CoA; 6-Oxocyclohex-1-ene-1-carbonyl-CoA; Cyclohexane-1-carboxylate; Cyclohexane-1-carbonyl-CoA; 5-Carboxy-2-pentenoyl-CoA; (S)-5-Oxo-2,5-dihydrofuran-2-acetate; 3,4-Didehydroadipyl-CoA; 3,4-Didehydroadipyl-CoA semialdehyde; 2,3-Epoxy-2,3-dihydrobenzoyl-CoA; 2,6-Dihydroxybenzoate; cis-4-Hydroxycyclohexane-1-carboxylate; 4-Oxocyclohex-2-ene-1-carboxylate; 4-Oxocyclohex-2,5-dienecarboxylate

[Related pathways]
* Glycolysis / Gluconeogenesis; Citrate cycle (TCA cycle); Tyrosine metabolism; Phenylalanine metabolism; Chlorocyclohexane and chlorobenzene degradation; Aminobenzoate degradation; Folate biosynthesis
